(R)-pantothenate biosynthesis in Deinococcus arcticus

Class: Cofactor biosynthesis. Proteins placed by automatic annotation (unreviewed entries).

Sub-pathway: (R)-pantoate from 3-methyl-2-oxobutanoate
Step 1 of 2: 3-methyl-2-oxobutanoate hydroxymethyltransferase (EC 2.1.2.11). Genes: panB (C8263_12760, A0A2T3W6B7)
  (6R)-5,10-methylene-5,6,7,8-tetrahydrofolate + 3-methyl-2-oxobutanoate + H2O = 2-dehydropantoate + (6S)-5,6,7,8-tetrahydrofolate [RHEA:11824]

Sub-pathway: beta-alanine from L-aspartate
Step 1 of 1: aspartate 1-decarboxylase (EC 4.1.1.11). Genes: panD (C8263_08835, A0A2T3W8L8)
  L-aspartate + H(+) = beta-alanine + CO2 [RHEA:19497]

Sub-pathway: (R)-pantothenate from (R)-pantoate and beta-alanine
Step 1 of 1: pantoate--beta-alanine ligase (AMP-forming) (EC 6.3.2.1). Genes: panC (C8263_00595, A0A2T3WCN1)
  (R)-pantoate + beta-alanine + ATP = (R)-pantothenate + AMP + diphosphate + H(+) [RHEA:10912]
